Organism: Pseudomonas jessenii. Proteins placed by automatic annotation (unreviewed entries).

Sub-pathway: phosphatidylglycerol from CDP-diacylglycerol
Step 2 of 2: phosphatidylglycerophosphatase (EC 3.1.3.27). Genes: SAMN04490187_0253 (A0A231FX18), FHG55_22455 (A0A5C4KV15)
  a 1,2-diacyl-sn-glycero-3-phospho-(1'-sn-glycero-3'-phosphate) + H2O = a 1,2-diacyl-sn-glycero-3-phospho-(1'-sn-glycerol) + phosphate [RHEA:33751]

Pathway: phosphatidylglycerol biosynthesis (phospholipid metabolism) in Pseudomonas jessenii.
